Organism: Neomoorella humiferrea. Proteins placed by automatic annotation (unreviewed entries).

Other members. Genes: rmlD (MOHU_17760, A0A2T0ANR9)

Pathway: dTDP-L-rhamnose biosynthesis (carbohydrate biosynthesis) in Neomoorella humiferrea.
